Organism: Aquilegia oxysepala
Source: MapMan bin assignment (PLAZA 5.0)

Genes assigned to this bin (1):
- Aqoxy7G00326

MapMan bin: Phytohormone action > jasmonic acid > biosynthesis > acyl-CoA thioesterase (ACH)
Identifier: 11.7.1.9
Parent bin: Phytohormone action > jasmonic acid > biosynthesis
